Pathway: Mycolic acid biosynthesis - Rickettsia rickettsii Iowa
KEGG pathway rrj00074
Organism: Rickettsia rickettsii Iowa (Prokaryotes > Bacteria > Alphaproteobacteria > Rickettsia)
The steps and any description are KEGG's general ones. This genome's genes are matched to them by orthology.
Class: Metabolism > Lipid metabolism

Mycolic acids are alpha-alkyl, beta-hydroxy long-chain fatty acids, which are essential components of the cell walls of mycobacteria and related bacteria such as Nocardia and Rhodococcus. The structures of mycolic acids are composed of a meromycolic chain and an alpha-branch. Functional groups and carbon chain lengths vary depending on the genus, species and strain levels of bacteria. Corynebacteria also synthesize mycolic acids, called corynomycolic acids, which are shorter and less modified than mycobacterial mycolic acids. In mycobacteria, the biosynthetic pathway starts with de novo synthesis and elongation of fatty acids by FAS I and FAS II, respectively. FAS II products undergo further elongation, desaturation and modification to produce meromycolic acids, while carboxylation of very-long-chain acyl-CoA further elongated by FAS I yields carboxyacyl-CoA (alpha-branch). Mycolic beta-ketoester formed by condensation of the activated meromycolic chain and the carboxylated acyl chain, upon reduction, leads to the mature mycolate, TMM (trehalose monomycolate). Mycolyltransferase (Ag85) then catalyzes the transfer of a mycolate from TMM to the cell wall arabinogalactan and to other TMMs to form mAGP and TDM (trehalose dimycolate), respectively.

Reactions:
* Malonyl-CoA + Acyl-carrier protein => Malonyl-[acyl-carrier protein]. Malonyl-CoA + Acyl-carrier protein <=> CoA + Malonyl-[acyl-carrier protein] (R01626, EC 2.3.1.39). Catalysed by [acyl-carrier-protein] S-malonyltransferase: RrIowa_1330.
* Apo-[acyl-carrier protein] => Acyl-carrier protein. CoA + Apo-[acyl-carrier protein] <=> Adenosine 3',5'-bisphosphate + Acyl-carrier protein (R01625, EC 2.7.8.7). Catalysed by holo-[acyl-carrier protein] synthase: RrIowa_1048.

Other genes on the map:
* RrIowa_1393: acyl carrier protein [K02078]
